Gut microbiome atlas model msp_0997, a genome-scale metabolic model of unclassified Prevotella (metagenomic species pangenome msp_0997): subsystems with one or two reactions
The model file names no subsystems; reactions are grouped by the subsystem or pathway that their identifiers have in BiGG, VMH, KEGG or MetaCyc, so a group may be only a fragment of its pathway.

1. Pyrophosphate phosphohydrolase, EC 3.6.1.1
   H2O + PPi → 2 Phosphate + 2 H+  (cytosol)
Subsystem: (aminomethyl)phosphonate degradation

1. pyruvate:NAD+ 2-oxidoreductase (CoA-acetylating), EC 1.2.4.1, 1.8.1.4, 2.3.1.12, 1.2.1.51
   NAD + CoA + Pyruvate → NADH + CO2 + Acetyl-CoA  (cytosol)
Subsystem: pyruvate fermentation to acetate and lactate I

1. Acetyl-CoA:orthophosphate acetyltransferase, EC 2.3.1.8
   Phosphate + Acetyl-CoA + H+ ⇌ CoA + Acetylphosphate  (cytosol)
2. ATP:acetate phosphotransferase, EC 2.7.2.1, 2.7.2.15
   ADP + Acetylphosphate → ATP + Acetate + H+  (cytosol)
Subsystem: Taurine and hypotaurine metabolism

1. Superoxide:superoxide oxidoreductase, EC 1.15.1.1
   2 O2- → O2 + H2O2  (cytosol)
Subsystem: superoxide radicals degradation

1. D-Glucose-1-phosphate phosphohydrolase, EC 3.1.3.10
   H2O + Glucose-1-phosphate → Phosphate + D-Glucose + H+  (cytosol)
Subsystem: glucose and glucose-1-phosphate degradation

1. L-Alanine racemase, EC 5.1.1.1
   L-Alanine ⇌ D-Alanine  (cytosol)
2. D-AlanineD-Alanine ligase (ADP-forming), EC 6.3.2.4
   ATP + 2 D-Alanine → ADP + Phosphate + H+ + Ala-Ala  (cytosol)
Subsystem: D-Alanine metabolism

1. GTP 7,8-8,9-dihydrolase, EC 3.5.4.16
   H2O + GTP → Formate + H+ + 7,8-Dihydroneopterin 3'-triphosphate  (cytosol)
Subsystem: superpathway of chorismate metabolism

1. O-Acetyl-L-homoserine acetate-lyase (adding methanethiol), EC 2.5.1.49, 4.2.99.10
   MTTL + O-Acetyl-L-homoserine → Acetate + L-Methionine + H+  (cytosol)
Subsystem: S-methyl-5-thio-alpha-D-ribose 1-phosphate degradation II

1. D-Glucose:D-fructose oxidoreductase, EC 1.1.99.28
   D-Glucose + D-Fructose → Gluconolactone + Sorbitol  (cytosol)
Subsystem: sorbitol biosynthesis II

1. 3-Fumarylpyruvate acylhydrolase, EC 3.7.1.5
   H2O + 3-Fumarylpyruvate → Pyruvate + H+ + Fumarate  (cytosol)
Subsystem: Tyrosine metabolism

1. D-Arabinose-5-phosphate ketol-isomerase, EC 5.3.1.13
   D-Arabinose5-phosphate ⇌ D-Ribulose5-phosphate  (cytosol)
Subsystem: superpathway of (Kdo)2-lipid A biosynthesis

1. ATP:Sedoheptulose 7-phosphate 1-phosphotransferase, EC 2.7.1.11
   ATP + Sedoheptulose7-phosphate → ADP + Sedoheptulose 1,7-bisphosphate  (cytosol)
Subsystem: sedoheptulose bisphosphate bypass

1. L-Aspartate-4-semialdehyde hydro-lyase (adding pyruvate and, EC 4.2.1.52
   Pyruvate + L-Aspartate4-semialdehyde → 2 H2O + H+ + Dihydrodipicolinate  (cytosol)
Subsystem: L-lysine biosynthesis I

1. Itaconate:CoA ligase (ADP-forming), EC 6.2.1.5
   ATP + CoA + Itaconate ⇌ ADP + Phosphate + Itaconyl-CoA  (cytosol)
Subsystem: C5-Branched dibasic acid metabolism

1. (+)-neomenthol:NADP+ oxidoreductase, EC 1.1.1.208
   NADPH + H+ + l-Menthone → NADP + (+)-Neomenthol  (cytosol)
Subsystem: Monoterpenoid biosynthesis

1. pseudotropine:NADP+ 3-oxidoreductase, EC 1.1.1.206, 1.1.1.236
   NADPH + H+ + Tropinone → NADP + Tropine  (cytosol)
Subsystem: Tropane, piperidine and pyridine alkaloid biosynthesis

1. 2-Furoate:CoA ligase (AMP-forming), EC 6.2.1.31
   ATP + CoA + H+ + 2-Furoate → PPi + AMP + 2-Furoyl-CoA  (cytosol)
Subsystem: Furfural degradation

1. 4-Nitrophenyl phosphate phosphohydrolase, EC 3.1.3.1, 3.1.3.2, 3.1.3.41
   H2O + 4-Nitrophenyl phosphate → Phosphate + H+ + PNP  (cytosol)
2. Acylamide aminohydrolase, EC 3.5.1.4
   H2O + Benzamide → NH3 + Benzoate  (cytosol)
Subsystem: Aminobenzoate degradation

1. Cephalosporin-C acetylhdrolase, EC 3.1.1.41
   H2O + Cephalosporin C → Acetate + H+ + Deacetylcephalosporin C  (cytosol)
Subsystem: Penicillin and cephalosporin biosynthesis

1. 3-mercaptopyruvate:cyanide sulfurtransferase, EC 2.8.1.2
   HCN + Mercaptopyruvate ⇌ Pyruvate + H+ + Thiocyanate  (cytosol)
Subsystem: L-cysteine degradation III

1. 5,10-Methylenetetrahydrofolate:glycine hydroxymethyltransferase, EC 2.1.2.1, 4.1.2.-
   Glycine + 4-Trimethylammoniobutanal ⇌ 3-Hydroxy-N6,N6,N6-trimethyl-L-lysine  (cytosol)
Subsystem: Lysine degradation

1. O3-Acetyl-L-serine acetate-lyase (adding hydrogen sulfide), EC 2.5.1.47
   O-Acetyl-L-serine + Selenide ⇌ Acetate + H+ + Selenocysteine  (cytosol)
Subsystem: superpathway of seleno-compound metabolism

1. epsilon-Caprolactone lactonohydrolase, EC 3.1.1.17
   H2O + 2-Oxepanone → H+ + 6-Hydroxyhexanoate  (cytosol)
Subsystem: Caprolactam degradation

1. D-threo-2,4-diaminopentanoate:NADP+ oxidoreductase(phosphorylating), EC 1.2.1.12, 1.4.1.12
   H2O + NADP + 2,4-Diaminopentanoate ⇌ NADPH + NH3 + H+ + 2-Amino-4-oxopentanoate  (cytosol)
Subsystem: D-Arginine and D-ornithine metabolism

1. 3-Ketolactose galactohydrolase, EC 3.2.1.23
   H2O + 3-Ketolactose → beta-D-Glucose + 3-Keto-beta-D-galactose  (cytosol)
Subsystem: lactose degradation II

1. Selenocystathionine L-homocysteine-lyase (deaminating), EC 4.4.1.8
   H2O + Selenocystathionine → NH3 + Pyruvate + Selenohomocysteine  (cytosol)
2. Hydrogen selenide:NADP+ oxidoreductase, EC 1.8.1.-
   3 NADPH + 3 H+ + Selenite → 3 H2O + 3 NADP + Selenide  (cytosol)
Subsystem: Selenocompound metabolism

1. beta-D-Glucosyl-2-coumarinate glucohydrolase, EC 3.2.1.21
   H2O + beta-D-Glucosyl-2-coumarinate → D-Glucose + 2-Coumarinate  (cytosol)
2. S-adenosyl-L-methionine:caffeoyl-CoA 3-O-methyltransferase, EC 2.1.1.104
   S-Adenosyl-L-methionine + 5-Hydroxyferuloyl-CoA ⇌ S-Adenosyl-homocysteine + H+ + Sinapoyl-CoA  (cytosol)
Subsystem: Phenylpropanoid biosynthesis

1. AMID5, EC 3.5.1.4
   H2O + Acrylamide → NH3 + Acrylate  (cytosol)
Subsystem: Styrene degradation

1. (S)-3-Hydroxybutanoyl-CoA:NADP+ oxidoreductase, EC 1.1.1.157
   NADPH + H+ + Acetoacetyl-CoA → NADP + 3-Hydroxybutanoyl-CoA  (cytosol)
Subsystem: acetyl-CoA fermentation to butanoate II

1. FMNH2:NAD+ oxidoreductase, EC 1.5.1.29
   NADH + FMN + H+ → NAD + FMNH2  (cytosol)
2. FMNH2:NADP+ oxidoreductase, EC 1.5.1.29
   NADPH + FMN + H+ → NADP + FMNH2  (cytosol)
Subsystem: Butirosin and neomycin biosynthesis

1. sedoheptulose-7-phosphate:D-glyceraldehyde-3-phosphate, EC 2.2.1.1
   ribose-5-phosphate + Aminofructose 6-phosphate → Sedoheptulose7-phosphate + Iminoerythrose 4-phosphate  (cytosol)
Subsystem: Biosynthesis of ansamycins

1. rxn04482
   FMN + (S)-4-Hydroxymandelate → FMNH2 + 4-Hydroxybenzoylformate  (cytosol)
Subsystem: Biosynthesis of vancomycin group antibiotics

1. 1,2-Dihydronaphthalene-1,2-diol dehydrogenase, EC 1.3.1.20
   NADP + 1,2-Dihydronaphthalene-1,2-diol → NADPH + H+ + 1,2-Naphthalenediol  (cytosol)
2. UDP-glucuronate beta-D-glucuronosyltransferase, EC 2.4.1.17
   UDPglucuronate + Trichloroethanol ⇌ UDP + Urochloralic acid  (cytosol)
Subsystem: Metabolism of xenobiotics by cytochrome P450

1. Glutathione: 5-HPETE oxidoreductase, EC 1.11.1.9
   2 GSH + 5(S)-HPETE → H2O + Oxidized glutathione + 5-HETE  (cytosol)
2. Glutathione: 15-HPETE oxidoreductase, EC 1.11.1.9
   2 GSH + 15(S)-HPETE → H2O + Oxidized glutathione + 15(S)-HETE  (cytosol)
Subsystem: Arachidonic acid metabolism

1. rxn04865, EC 1.1.1.271
   GDP-4-dehydro-D-rhamnose ⇌ GDP-4-keto-6-L-deoxygalactose  (cytosol)
Subsystem: colanic acid building blocks biosynthesis

1. fatty-acid--CoA ligase (tetradecanoate), EC 6.2.1.3
   ATP + CoA + H+ + Myristic acid → PPi + AMP + Myristoyl-CoA  (cytosol)
Subsystem: long-chain fatty acid activation

1. GDPmannose:dolichyl-phosphate O-beta-D-mannosyltransferase, EC 2.4.1.83
   GDP-mannose + Dolichyl phosphate ⇌ GDP + Dolichyl phosphate D-mannose  (cytosol)
Subsystem: N-Glycan biosynthesis

1. S-(5-deoxy-D-ribos-5-yl)-L-homocysteine homocysteine-lyase, EC 4.4.1.21
   S-Ribosylhomocysteine → Homocysteine + 4-5-dihydroxy-2-3-pentanedione  (cytosol)
Subsystem: S-adenosyl-L-methionine cycle I

1. (3R)-3-Hydroxyacyl-CoA:NADP+ oxidoreductase, EC 1.1.1.36
   NADPH + H+ + 3-Oxoacyl-CoA → NADP + (R)-3-Hydroxyacyl-CoA  (cytosol)
Subsystem: Fatty acid elongation

1. Acetyl-CoA:1-alkyl-sn-glycero-3-phosphate 2-O-acetyltransferase, EC 2.3.1.51
   Acyl-CoA + 1-Alkyl-sn-glycero-3-phosphate → CoA + 2-Acyl-1-alkyl-sn-glycero-3-phosphate  (cytosol)
Subsystem: Ether lipid metabolism

1. N-Acetyl-D-galactosaminyl-(N-acetylneuraminyl)-D-galactosyl-D-, EC 3.2.1.52
   H2O + GM2 → N-Acetyl-D-chondrosamine + GM3  (cytosol)
Subsystem: Glycosphingolipid biosynthesis - ganglio series

1. rxn07456, EC 6.3.5.5
   2 ATP + NH3 + H2CO3 → 2 ADP + Phosphate + H+ + Carbamoylphosphate  (cytosol)
Subsystem: UREA CYCLE

1. rxn07489, EC 3.1.3.-
   H2O + L-Galactose 1-phosphate → Phosphate + H+ + L-Galactose  (cytosol)
2. UDP-glucuronate glucuronohydrolase, EC 2.4.1.17, 3.2.1.-
   H2O + UDPglucuronate → UDP + Glucuronate  (cytosol)
Subsystem: Ascorbate and aldarate metabolism

1. rxn07573, EC 1.1.1.-
   NADPH + H+ + 3-Oxostearoyl-CoA → NADP + 3-Hydroxystearoyl-CoA  (cytosol)
Subsystem: Biosynthesis of unsaturated fatty acids

1. UDP-N-acetylglucosamine:undecaprenylphosphate N-acetylglucosamine -1-phosphate transferase, EC 2.7.8.33
   UDP-N-acetylglucosamine + Undecaprenylphosphate ⇌ UMP + Undecaprenyl diphospho N-acetyl-glucosamine  (cytosol)
Subsystem: enterobacterial common antigen biosynthesis

1. 2-Oxogluterate dehydrogenase, EC 1.2.4.2, 1.8.1.4, 2.3.1.61
   NAD + CoA + 2-Oxoglutarate → NADH + CO2 + Succinyl-CoA  (cytosol)
Subsystem: superpathway of cytosolic glycolysis (plants), pyruvate dehydrogenase and TCA cycle

1. enoyl-[acyl-carrier-protein] reductase (NADH) (n-C16:0), EC 1.3.1.9
   NADH + H+ + (2E)-Hexadecenoyl-[acp] → NAD + Palmitoyl-ACP  (cytosol)
Subsystem: superpathway of fatty acid biosynthesis II (plant)

1. enoyl-[acyl-carrier-protein] reductase (NADPH) (n-C16:0), EC 1.3.1.10
   NADPH + H+ + (2E)-Hexadecenoyl-[acp] → NADP + Palmitoyl-ACP  (cytosol)
Subsystem: palmitate biosynthesis I (animals and fungi)

1. ketol-acid reductoisomerase (2-Acetolactate), EC 1.1.1.86
   NADPH + H+ + 2-Aceto-2-hydroxybutanoate → NADP + 2,3-Dihydroxy-3-methylvalerate  (cytosol)
Subsystem: superpathway of branched chain amino acid biosynthesis

1. Spermidine acetyltransferase, EC 2.3.1.57
   Acetyl-CoA + Spermidine → CoA + H+ + N1-Acetylspermidine  (cytosol)
Subsystem: spermine and spermidine degradation I

1. stearoyl-glycerol-3-phosphate O-acyltransferase, EC 2.3.1.15
   Glycerol-3-phosphate + strcoa → CoA + 1-octadecanoyl-sn-glycerol 3-phosphate  (cytosol)
Subsystem: superpathway of phospholipid biosynthesis I (bacteria)

1. 1,5-anhydro-D-mannitol:NADP+ oxidoreductase, EC 1.1.1.292
   NADPH + H+ + 1,5-Anhydro-D-fructose → NADP + 1,5-Anhydro-D-mannitol  (cytosol)
Subsystem: 1,5-anhydrofructose degradation

1. S-sulfanylglutathione:oxygen oxidoreductase, EC 1.13.11.18
   H2O + O2 + S-Sulfanylglutathione → GSH + Sulfite  (cytosol)
Subsystem: sulfide oxidation III (persulfide dioxygenase)

1. 2-dehydro-L-idonate:NADP+ 5-oxidoreductase, EC 1.1.1.274
   NADP + L-Sorbosonate ⇌ NADPH + H+ + 2,5-diketo-D-gluconate  (cytosol)
Subsystem: ketogluconate metabolism

1. 4-isopropenyl-7-methyloxepan-2-one lactonohydrolase, EC 3.1.1.83
   H2O + (4S,7R)-4-Isopropenyl-7-methyl-2-oxo-oxepanone → (3S)-6-Hydroxy-3-isopropenyl-heptanoate  (cytosol)
Subsystem: Limonene and pinene degradation

1. ATP synthase (four protons for one ATP) (periplasm), EC 3.6.3.14, 7.1.2.2
   ADP [cytosol] + Phosphate [cytosol] + 4 H+ [extracellularC] → H2O [cytosol] + ATP [cytosol] + 3 H+ [cytosol]
Subsystem: ATP biosynthesis

1. 4-Methyl-2-oxopentanoate:NAD+ oxidoreductase, EC 1.2.1.25
   ADP + Phosphate + Isovaleryl-CoA → ATP + CoA + Isovaleric acid  (cytosol)
Subsystem: L-leucine degradation I